Pathway: Selenocompound metabolism - Candidatus Kuenenia stuttgartensis
KEGG pathway kst00450
Organism: Candidatus Kuenenia stuttgartensis (Prokaryotes > Bacteria > Planctomycetota > Kuenenia)
The steps and any description are KEGG's general ones. This genome's genes are matched to them by orthology.
Only part of this genome's gene assignments is listed here.
Class: Metabolism > Metabolism of other amino acids

Reactions
- Selenate => Adenylyl selenate. ATP + Selenate <=> Diphosphate + Adenylyl selenate (R04929, EC 2.7.7.4). Catalysed by sulfate adenylyltransferase: sat (KSMBR1_3874).
- L-Selenocystathionine => Selenohomocysteine. L-Selenocystathionine + H2O <=> Selenohomocysteine + Ammonia + Pyruvate (R04941, EC 4.4.1.13). Catalysed by cysteine-S-conjugate beta-lyase: aspC_4 (KSMBR1_2970).
- L-Selenomethionine => Selenomethionyl-tRNA(Met). ATP + L-Selenomethionine + tRNA(Met) <=> AMP + Diphosphate + Selenomethionyl-tRNA(Met) (R04773, EC 6.1.1.10). Catalysed by methionyl-tRNA synthetase: metG (KSMBR1_1188).
- Selenite => Hydrogen selenide. Hydrogen selenide + 3 NADP+ + 3 H2O <=> Selenite + 3 NADPH + 5 H+ (R03596, EC 1.8.1.9). Catalysed by thioredoxin reductase (NADPH): trxB (KSMBR1_2921).
- Methylselenic acid => Methaneselenol. 2 NADPH + 2 H+ + Methylselenic acid <=> 2 NADP+ + 2 H2O + Methaneselenol (R09372, EC 1.8.1.9). Catalysed by thioredoxin reductase (NADPH): trxB.
